Organism: Homo sapiens
Evidence: text mining, prediction, high-throughput screens or automatic expansion of pathway diagrams; not curated as such by hand

Text-mined or predicted regulation:
Transcription factors without a cited paper, each regulates transcription of [this gene product]: CTCF, E2F1, EGR1, ESR1, ETS1, GATA2, STAT1, TFAP2C [PAZAR, DoRothEA confidence D]; FOXA1 [ARACNe-GTEx, PAZAR, DoRothEA confidence D]

Intercellular roles and location: ecm, extracellular, intracellular, secreted, secreted enzyme, secreted peptidase

Target: PRSS22
Identifier: Q9GZN4
Protein name: Brain-specific serine protease 4